Pcarneum (Penicillium-GEMs): Cysteine and methionine metabolism
Organism: Penicillium carneum
6 reactions and 9 genes.
The model file names no subsystems; reactions are grouped by the subsystem or pathway that their identifiers have in BiGG, VMH, KEGG or MetaCyc, so a group may be only a fragment of its pathway.

1. no name ENZRXN-14911 (RXN-9384)
   O-succinyl-L-homoserine + hydrogen sulfide <-> succinate + L-homocysteine + H+  (CCO-CYTOSOL)
   Genes: PcarLCP05634S0024-3g00863

2. S-adenosyl-L-methionine:L-homocysteine S-methyltransferase (HOMOCYSTEINE-S-METHYLTRANSFERASE-RXN)
   L-homocysteine + S-adenosyl-L-methionine -> L-methionine + H+ + S-adenosyl-L-homocysteine  (CCO-CYTOSOL)
   Genes: PcarLCP05634S0408-4g06962

3. no name RXN-14147 (RXN-14147)
   2-oxoglutarate + L-methionine <-> L-glutamate + 4-(methylthio)-2-oxobutanoate  (CCO-CYTOSOL)
   Genes: PcarLCP05634S0440-4g07264 or PcarLCP05634S0206-1g04598

4. no name METBALT-ENZRXN (METBALT-RXN)
   H2O + O-succinyl-L-homoserine <-> H+ + succinate + 2-oxobutanoate + ammonium  (CCO-CYTOSOL)
   Genes: PcarLCP05634S0294-3g05741 or PcarLCP05634S1242-8g11355

5. no name ENZRXN-20912 (1.1.1.272-RXN)
   an (R)-2-hydroxycarboxylate + NADP+ <-> H+ + NADPH + a 2-oxo carboxylate  (CCO-CYTOSOL)
   Genes: PcarLCP05634S0644-3g08825 or PcarLCP05634S1015-1g10601

6. no name ENZRXN-25238 (CYSTHIOCYS-RXN)
   H2O + L-cystine -> ammonium + thiocysteine + pyruvate  (CCO-CYTOSOL)
   Genes: PcarLCP05634S0309-1g05917